Organism: Vibrio sinensis. Proteins placed by automatic annotation (unreviewed entries).

Member: UDP-N-acetylglucosamine diphosphorylase (EC 2.7.7.23); glucosamine-1-phosphate N-acetyltransferase (EC 2.3.1.157). Genes: glmU (DZ860_19445, A0A3A6QL41)
  N-acetyl-alpha-D-glucosamine 1-phosphate + UTP + H(+) = UDP-N-acetyl-alpha-D-glucosamine + diphosphate [RHEA:13509]
  alpha-D-glucosamine 1-phosphate + acetyl-CoA = N-acetyl-alpha-D-glucosamine 1-phosphate + CoA + H(+) [RHEA:13725]
Member: UDP-3-O-(3-hydroxymyristoyl)glucosamine N-acyltransferase (EC 2.3.1.191). Genes: lpxD (DZ860_10145, A0A3A6QSB9)
  a UDP-3-O-[(3R)-3-hydroxyacyl]-alpha-D-glucosamine + a (3R)-hydroxyacyl-[ACP] = a UDP-2-N,3-O-bis[(3R)-3-hydroxyacyl]-alpha-D-glucosamine + holo-[ACP] + H(+) [RHEA:53836]
Member: lipid-A-disaccharide synthase (EC 2.4.1.182). Genes: lpxB (DZ860_10130, A0A3A6R475)
  a lipid X + a UDP-2-N,3-O-bis[(3R)-3-hydroxyacyl]-alpha-D-glucosamine = a lipid A disaccharide + UDP + H(+) [RHEA:67828]

Pathway: LPS lipid A biosynthesis (bacterial outer membrane biogenesis) in Vibrio sinensis.
